Organism: Pisolithus microcarpus 441. Proteins placed by automatic annotation (unreviewed entries).

Member: tetrahydrofolate synthase (EC 6.3.2.17). Genes: PISMIDRAFT_638532 (A0A0C9ZLR4), PISMIDRAFT_6594 (A0A0D0A5X1)
  (6S)-5,6,7,8-tetrahydrofolyl-(gamma-L-Glu)(n) + L-glutamate + ATP = (6S)-5,6,7,8-tetrahydrofolyl-(gamma-L-Glu)(n+1) + ADP + phosphate + H(+) [RHEA:10580]
Other members. Genes: PISMIDRAFT_675653 (A0A0C9ZBS0)

Pathway: tetrahydrofolylpolyglutamate biosynthesis (cofactor biosynthesis) in Pisolithus microcarpus 441.
